Omega-6 fatty acid metabolism in Haemonchus contortus
Subsystem of Haecon_GEMv04 (haecon-GEM), a genome-scale metabolic model of Haemonchus contortus. It holds 52 reactions and 22 genes.

reaction | equation | compartment | EC | gene rule | PMID
MAR02368: linoleoyl-CoA,ferrocytochrome b5:oxygen oxidoreductase (6,7 cis-dehydrogenating) | H+ + linoleoyl-CoA + NADPH + O2 => gamma-linolenoyl-CoA + 2 H2O + NADP+ | cytosol | 1.14.19.3 | V3C99_008394 or V3C99_010365 | -
MAR02371 | gamma-linolenoyl-CoA + H+ + malonyl-CoA => 3-oxo-dihomo-gamma-linolenoyl-CoA + CO2 + CoA | cytosol | 2.3.1.199 | V3C99_002801 or V3C99_007688 or V3C99_008382 or V3C99_008516 or V3C99_009904 | 10970790
MAR02374 | 3-oxo-dihomo-gamma-linolenoyl-CoA + H+ + NADPH => 3(S)-hydroxy-dihomo-gamma-linolenoyl-CoA + NADP+ | cytosol | - | - | -
MAR02376 | 3(S)-hydroxy-dihomo-gamma-linolenoyl-CoA => H2O + trans-2-cis,cis,cis-8,11,14-eicosatetraenoyl-CoA | cytosol | - | - | -
MAR02378 | H+ + NADPH + trans-2-cis,cis,cis-8,11,14-eicosatetraenoyl-CoA => dihomo-gamma-linolenoyl-CoA + NADP+ | cytosol | 1.3.1.93 | V3C99_012046 | 10970790
MAR02380 | dihomo-gamma-linolenoyl-CoA + H+ + NADPH + O2 => arachidonyl-CoA + 2 H2O + NADP+ | cytosol | 1.14.19.- | V3C99_008394 or V3C99_010365 | -
MAR02383 | arachidonyl-CoA + H+ + malonyl-CoA => 3-oxo-docosa-7,10,13,16-all-cis-tetraenoyl-CoA + CO2 + CoA | cytosol | 2.3.1.199 | V3C99_002801 or V3C99_007688 or V3C99_008382 or V3C99_008516 or V3C99_009904 | 10970790
MAR02387 | 3-oxo-docosa-7,10,13,16-all-cis-tetraenoyl-CoA + H+ + NADPH => 3(S)-hydroxy-docosa-7,10,13,16-all-cis-tetraenoyl-CoA + NADP+ | cytosol | 1.1.1.330 | V3C99_001435 | 10970790
MAR02389 | 3(S)-hydroxy-docosa-7,10,13,16-all-cis-tetraenoyl-CoA => (2E,7Z,10Z,13Z,16Z)-docosapentaenoyl-CoA + H2O | cytosol | 4.2.1.134 | V3C99_000500 or V3C99_017723 | 10970790
MAR02391 | (2E,7Z,10Z,13Z,16Z)-docosapentaenoyl-CoA + H+ + NADPH => (7Z,10Z,13Z,16Z)-docosatetraenoyl-CoA + NADP+ | cytosol | - | - | -
MAR02393 | (7Z,10Z,13Z,16Z)-docosatetraenoyl-CoA + H+ + NADPH + O2 => (4Z,7Z,10Z,13Z,16Z)-docosapentaenoyl-CoA + 2 H2O + NADP+ | cytosol | - | - | -
MAR02395 | (7Z,10Z,13Z,16Z)-docosatetraenoyl-CoA + H+ + malonyl-CoA => 3-oxo-tetracosa-9,12,15,18-all-cis-tetraenoyl-CoA + CO2 + CoA | cytosol | 2.3.1.199 | V3C99_002801 or V3C99_007688 or V3C99_008382 or V3C99_008516 or V3C99_009904 | -
MAR02397 | 3-oxo-tetracosa-9,12,15,18-all-cis-tetraenoyl-CoA + H+ + NADPH => 3(S)-hydroxy-tetracosa-12,15,18,21-all-cis-tetraenoyl-CoA + NADP+ | cytosol | 1.1.1.330 | V3C99_001435 | 10970790
MAR02399 | 3(S)-hydroxy-tetracosa-12,15,18,21-all-cis-tetraenoyl-CoA => 2-trans-9,12,15,18-all-cis-tetracosapentaenoyl-CoA + H2O | cytosol | 4.2.1.134 | V3C99_000500 or V3C99_017723 | 10970790
MAR02401 | 2-trans-9,12,15,18-all-cis-tetracosapentaenoyl-CoA + H+ + NADPH => (9Z,12Z,15Z,18Z)-tetracosatetraenoyl-CoA + NADP+ | cytosol | 1.3.1.93 | V3C99_012046 | 10970790
MAR02403 | (9Z,12Z,15Z,18Z)-tetracosatetraenoyl-CoA + H+ + NADPH + O2 => (6Z,9Z,12Z,15Z,18Z)-tetracosapentaenoyl-CoA + 2 H2O + NADP+ | cytosol | - | - | -
MAR02415 | dihomo-gamma-linolenoyl-CoA + H+ + malonyl-CoA => 3-oxo-docosa-cis,cis,cis-10,13,16-trienoyl-CoA + CO2 + CoA | cytosol | 2.3.1.199 | V3C99_002801 or V3C99_007688 or V3C99_008382 or V3C99_008516 or V3C99_009904 | 10970790
MAR02417 | 3-oxo-docosa-cis,cis,cis-10,13,16-trienoyl-CoA + H+ + NADPH => 3(S)-hydroxy-10,13,16-all-cis-docosatrienoyl-CoA + NADP+ | cytosol | 1.1.1.330 | V3C99_001435 | 10970790
MAR02419 | 3(S)-hydroxy-10,13,16-all-cis-docosatrienoyl-CoA => H2O + trans,cis,cis,cis-2,10,13,16-docosatetraenoyl-CoA | cytosol | 4.2.1.134 | V3C99_000500 or V3C99_017723 | 10970790
MAR02421 | H+ + NADPH + trans,cis,cis,cis-2,10,13,16-docosatetraenoyl-CoA => 10,13,16-docosatrienoyl-CoA + NADP+ | cytosol | 1.3.1.93 | V3C99_012046 | 10970790
MAR02408 | (6Z,9Z,12Z,15Z,18Z)-tetracosapentaenoyl-CoA + FAD => FADH2 + trans-2-all-cis-6,9,12,15,18-tetracosahexaenoyl-CoA | peroxisome | 1.3.3.6 | V3C99_004769 | 11734209
MAR02409 | H2O + trans-2-all-cis-6,9,12,15,18-tetracosahexaenoyl-CoA => 3(S)-hydroxy-tetracosa-6,9,12,15,18-all-cis-pentaenoyl-CoA | peroxisome | 4.2.1.17 | V3C99_005832 and V3C99_013502 | 11734209
MAR02411: (4Z,7Z,10Z,13Z,16Z)-docosapentaenoyl-CoA:acetyl-CoA C-acyltransferase | 3-oxo-all-cis-6,9,12,15,18-tetracosapentaenoyl-CoA + CoA => (4Z,7Z,10Z,13Z,16Z)-docosapentaenoyl-CoA + acetyl-CoA | peroxisome | 2.3.1.16 | V3C99_015297 | 11734209
MAR03469 | (4Z,7Z,10Z)-hexadecatrienoyl-CoA + acetyl-CoA <=> 3-oxo-(6Z,9Z,12Z)-octadecatrienoyl-CoA + CoA | peroxisome | 2.3.1.16 | V3C99_015297 | 10407780, 7775433
MAR02423 | H+ + linoleoyl-CoA + malonyl-CoA => 3-oxoeicosa-cis,cis-11,14-dienoyl-CoA + CO2 + CoA | cytosol | 2.3.1.199 | V3C99_002801 or V3C99_007688 or V3C99_008382 or V3C99_008516 or V3C99_009904 | 10970790
MAR02426 | 3-oxoeicosa-cis,cis-11,14-dienoyl-CoA + H+ + NADPH => (3S)-hydroxy-eicosa-cis,cis-11,14-dienoyl-CoA + NADP+ | cytosol | 1.1.1.330 | V3C99_001435 | 10970790
MAR02428 | (3S)-hydroxy-eicosa-cis,cis-11,14-dienoyl-CoA => H2O + trans,cis,cis-2,11,14-eicosatrienoyl-CoA | cytosol | 4.2.1.134 | V3C99_000500 or V3C99_017723 | 10970790
MAR02430 | H+ + NADPH + trans,cis,cis-2,11,14-eicosatrienoyl-CoA => (11Z,14Z)-eicosadienoyl-CoA + NADP+ | cytosol | 1.3.1.93 | V3C99_012046 | 10970790
MAR02433 | (11Z,14Z)-eicosadienoyl-CoA + H+ + malonyl-CoA => 3-oxodocasa-cis,cis-13,16-dienoyl-CoA + CO2 + CoA | cytosol | 2.3.1.199 | V3C99_002801 or V3C99_007688 or V3C99_008382 or V3C99_008516 or V3C99_009904 | 10970790
MAR02434 | 3-oxodocasa-cis,cis-13,16-dienoyl-CoA + H+ + NADPH => (3S)-hydroxy-docasa-cis,cis-13,16-dienoyl-CoA + NADP+ | cytosol | 1.1.1.330 | V3C99_001435 | 10970790
MAR02435 | (3S)-hydroxy-docasa-cis,cis-13,16-dienoyl-CoA => H2O + trans,cis,cis-2,13,16-docasatrienoyl-CoA | cytosol | 4.2.1.134 | V3C99_000500 or V3C99_017723 | 10970790
MAR02436 | H+ + NADPH + trans,cis,cis-2,13,16-docasatrienoyl-CoA => (13Z,16Z)-docosadienoyl-CoA + NADP+ | cytosol | 1.3.1.93 | V3C99_012046 | 10970790
MAR03444 | arachidonyl-CoA + FAD => 2-trans-cis,cis,cis,cis-4,8,11,14-eicosapentaenoyl-CoA + FADH2 | mitochondria | 1.3.8.7, 1.3.8.8, 1.3.8.9, 1.3.99.- | V3C99_001197 or V3C99_013637 | 10407780, 7775433
MAR03445 | 2-trans-cis,cis,cis,cis-4,8,11,14-eicosapentaenoyl-CoA => trans-3-cis-5,8,11,14-eicosapentaenoyl-CoA | mitochondria | 5.3.3.8 | V3C99_013502 | 7775433, 10407780
MAR03447 | trans-3-cis-8,11,14-eicosatetraenoyl-CoA => trans-2-cis,cis,cis-8,11,14-eicosatetraenoyl-CoA | mitochondria | 5.3.3.8, 5.3.3.- | V3C99_011883 or V3C99_013502 | 10407780, 7775433
MAR03449 | H2O + trans-2-cis,cis,cis-8,11,14-eicosatetraenoyl-CoA => 3(S)-hydroxy-dihomo-gamma-linolenoyl-CoA | mitochondria | 4.2.1.17 | V3C99_005832 | 7775433, 10407780, 10970790
MAR03450 | 3(S)-hydroxy-dihomo-gamma-linolenoyl-CoA + NAD+ => 3-oxo-dihomo-gamma-linolenoyl-CoA + H+ + NADH | mitochondria | 1.1.1.35, 1.1.1.211 | V3C99_005832 and V3C99_009075 and V3C99_018939 | 7775433, 10407780, 10970790
MAR03448 | dihomo-gamma-linolenoyl-CoA + FAD => FADH2 + trans-2-cis,cis,cis-8,11,14-eicosatetraenoyl-CoA | mitochondria | 1.3.8.7, 1.3.8.8, 1.3.8.9, 1.3.99.- | V3C99_001197 or V3C99_013637 | -
MAR03452 | FAD + gamma-linolenoyl-CoA => (2E,6Z,9Z,12Z)-octadecatetraenoyl-CoA + FADH2 | mitochondria | 1.3.8.7, 1.3.8.8, 1.3.8.9, 1.3.99.- | V3C99_001197 or V3C99_013637 | 10407780, 7775433
MAR03453 | (2E,6Z,9Z,12Z)-octadecatetraenoyl-CoA + H2O => 3(S)-hydroxy-(6Z,9Z,12Z)-octadecatrienoyl-CoA | mitochondria | 4.2.1.17 | V3C99_005832 | 10407780, 7775433
MAR03454 | 3(S)-hydroxy-(6Z,9Z,12Z)-octadecatrienoyl-CoA + NAD+ <=> 3-oxo-(6Z,9Z,12Z)-octadecatrienoyl-CoA + H+ + NADH | mitochondria | 1.1.1.35, 1.1.1.211 | V3C99_005832 and V3C99_009075 and V3C99_018939 | 10407780, 7775433
MAR03455 | (4Z,7Z,10Z)-hexadecatrienoyl-CoA + acetyl-CoA <=> 3-oxo-(6Z,9Z,12Z)-octadecatrienoyl-CoA + CoA | mitochondria | 2.3.1.16, 1.1.1.211 | V3C99_000507 and V3C99_002456 and V3C99_005832 | 10407780, 7775433
MAR03456 | (4Z,7Z,10Z)-hexadecatrienoyl-CoA + O2 => (2E,4Z,7Z,10Z)-hexadecatetraenoyl-CoA + H2O2 | mitochondria | 1.3.8.7, 1.3.8.8, 1.3.8.9, 1.3.99.- | V3C99_001197 or V3C99_013637 | 10407780, 7775433
MAR03458 | (3Z,7Z,10Z)-hexadecatrienoyl-CoA => trans,cis,cis-2,7,10-hexadecatrienoyl-CoA | mitochondria | 5.3.3.8 | V3C99_013502 | 10407780, 7775433
MAR03459 | arachidonyl-CoA + FAD => 2-trans-cis,cis,cis,cis-4,8,11,14-eicosapentaenoyl-CoA + FADH2 | peroxisome | 1.3.3.6 | V3C99_004769 | 10407780, 7775433
MAR03460 | 2-trans-cis,cis,cis,cis-4,8,11,14-eicosapentaenoyl-CoA => trans-3-cis-5,8,11,14-eicosapentaenoyl-CoA | peroxisome | 5.3.3.8 | V3C99_005832 and V3C99_013502 | 7775433, 10407780
MAR03462 | trans-3-cis-8,11,14-eicosatetraenoyl-CoA => trans-2-cis,cis,cis-8,11,14-eicosatetraenoyl-CoA | peroxisome | 5.3.3.8 | V3C99_005832 and V3C99_013502 | 10407780, 7775433
MAR03463 | H2O + trans-2-cis,cis,cis-8,11,14-eicosatetraenoyl-CoA => 3(S)-hydroxy-dihomo-gamma-linolenoyl-CoA | peroxisome | 4.2.1.17 | V3C99_005832 and V3C99_013502 | 7775433, 10407780, 10970790
MAR03466 | FAD + gamma-linolenoyl-CoA => (2E,6Z,9Z,12Z)-octadecatetraenoyl-CoA + FADH2 | peroxisome | 1.3.3.6 | V3C99_004769 | 10407780, 7775433
MAR03467 | (2E,6Z,9Z,12Z)-octadecatetraenoyl-CoA + H2O => 3(S)-hydroxy-(6Z,9Z,12Z)-octadecatrienoyl-CoA | peroxisome | 4.2.1.17 | V3C99_005832 and V3C99_013502 | 10407780, 7775433
MAR03470 | (4Z,7Z,10Z)-hexadecatrienoyl-CoA + FAD => (2E,4Z,7Z,10Z)-hexadecatetraenoyl-CoA + FADH2 | peroxisome | 1.3.3.6 | V3C99_004769 | 10407780, 7775433
MAR03472 | (3Z,7Z,10Z)-hexadecatrienoyl-CoA => trans,cis,cis-2,7,10-hexadecatrienoyl-CoA | peroxisome | 5.3.3.8 | V3C99_005832 and V3C99_013502 | 10407780, 7775433